One subsystem of Path2Models BMID000000141435, a genome-scale metabolic model of Leishmania infantum JPCM5: 30 reactions and 23 genes.
The model assigns no subsystems; reactions are grouped by the KEGG pathway of their KEGG reaction, so a group may be only a fragment of its pathway. Arrows are two-way because the pipeline did not curate directions.

reaction | equation | compartment | EC | gene rule | PMID
L-serine hydro-lyase (adding homocysteine; L-cystathionine-forming) | H2O + L-cystathionine dizwitterion ⇌ homocysteine zwitterion + L-serine | intracellular | 4.2.1.22 | CYSB [LINJ_17_0300] | -
5-Methyltetrahydrofolate:L-homocysteine S-methyltransferase | L-methionine zwitterion + (6S)-5,6,7,8-tetrahydrofolate ⇌ homocysteine zwitterion + 5-methyltetrahydrofolate(2-) | intracellular | 2.1.1.13, 2.1.1.14 | LINJ_07_0240 or LINJ_31_0010 | -
L-cystathionine L-homocysteine-lyase (deaminating; pyruvate-forming) | H2O + L-cystathionine dizwitterion ⇌ homocysteine zwitterion + NH4(+) + pyruvate | intracellular | 4.4.1.8 | LINJ_14_0470 or CD [LINJ_32_2780] | -
5-Methyltetrahydropteroyltri-L-glutamate:L-homocysteine S-methyltransferase | homocysteine zwitterion + 5-methyltetrahydropteroyltri-L-glutamate(4-) ⇌ tetrahydropteroyltri-L-glutamate(4-) + L-methionine zwitterion | intracellular | 2.1.1.14 | LINJ_31_0010 or LINJ_07_0240 | -
R07396 | 4-methylthio-2-oxobutanoate + L-glutamate ⇌ 2-oxoglutarate + L-methionine zwitterion | intracellular | 2.6.1.2, 2.6.1.42, 2.6.1.5, 2.6.1.57, 2.6.1.6, 2.6.1.73 | TAT [LINJ_36_2490] | -
L-cysteate:2-oxoglutarate aminotransferase | 2-oxoglutarate + L-cysteate(1-) ⇌ 3-sulfonatopyruvate(2-) + L-glutamate | intracellular | 2.6.1.1 | LINJ_24_0370 | -
3-sulfino-L-alanine:2-oxoglutarate aminotransferase | 2-oxoglutarate + 3-sulfino-L-alanine ⇌ 3-sulfinyl-pyruvate + L-glutamate | intracellular | 2.6.1.-, 2.6.1.1 | LINJ_24_0370 | -
L-Cysteine:2-oxoglutarate aminotransferase | 2-oxoglutarate + L-cysteine zwitterion ⇌ 3-mercaptopyruvate + L-glutamate | intracellular | 2.6.1.1, 2.6.1.3 | LINJ_24_0370 | -
3-Mercaptopyruvate:cyanide sulfurtransferase | pyruvate + trioxidosulfanidosulfate(1-) ⇌ 3-mercaptopyruvate + HSO(3)(-) | intracellular | 2.8.1.2 | MST [LINJ_05_0970] | -
L-cysteine:2-oxoglutarate aminotransferase | 2-oxoglutarate + L-cysteine zwitterion ⇌ 3-mercaptopyruvate + glutamate(1-) | intracellular | 2.6.1.1 | LINJ_24_0370 | -
ATP:L-methionine S-adenosyltransferase | H2O + ATP + L-methionine zwitterion ⇌ diphosphate(3-) + S-adenosyl-L-methionine + phosphate | intracellular | 2.5.1.6 | METK1 [LINJ_30_3560] or METK2 [LINJ_30_3580] | -
S-adenosyl-L-methionine carboxy-lyase [(5-deoxy-5-adenosyl)(3-aminopropyl)methylsulfonium-forming] | H(+) + S-adenosyl-L-methionine ⇌ CO(2) + S-adenosylmethioninaminium | intracellular | 4.1.1.50 | ADOMETC [LINJ_30_3150] or LINJ_30_3160 | -
S-adenosylmethioninamine:putrescine 3-aminopropyltransferase | H(+) + spermidine(3+) + 5'-S-methyl-5'-thioadenosine ⇌ putrescine + S-adenosylmethioninaminium | intracellular | 2.5.1.16 | LINJ_04_0570 | -
S-adenosylmethioninamine:spermidine 3-aminopropyltransferase | H(+) + 5'-S-methyl-5'-thioadenosine + spermine(4+) ⇌ spermidine(3+) + S-adenosylmethioninaminium | intracellular | 2.5.1.16, 2.5.1.22 | LINJ_04_0570 | -
S-Adenosyl-L-methionine:DNA (cytosine-5-)-methyltransferase | H(+) + a DNA 5-methylcytosine + S-adenosyl-L-homocysteine ⇌ DNA-Cytosines + S-adenosyl-L-methionine | intracellular | 2.1.1.37 | LINJ_25_1230 | -
S-Adenosyl-L-methionine:L-homocysteine S-methyltransferase | H(+) + S-adenosyl-L-homocysteine + L-methionine zwitterion ⇌ homocysteine zwitterion + S-adenosyl-L-methionine | intracellular | 2.1.1.-, 2.1.1.10 | LINJ_07_0240 or LINJ_31_0010 | -
S-Adenosyl-L-homocysteine hydrolase | S-adenosyl-L-homocysteine + H2O ⇌ homocysteine zwitterion + adenosine | intracellular | 3.3.1.1 | LINJ_36_4100 | -
Trimethylaminoacetate:L-homosysteine S-methyltransferase | homocysteine zwitterion + betaine ⇌ N,N-dimethylglycine zwitterion + L-methionine zwitterion | intracellular | 2.1.1.5 | LINJ_07_0240 or LINJ_31_0010 | -
L-Methionine:oxygen oxidoreductase (deaminating) | H2O + dioxygen + L-methionine zwitterion ⇌ NH4(+) + hydrogen peroxide + 4-methylthio-2-oxobutanoate | intracellular | 1.4.3.2 | TAT [LINJ_36_2490] | -
1,2-dihydroxy-5-(methylthio)pent-1-en-3-one:oxygen oxidoreductase (formate-forming) | H(+) + 4-methylthio-2-oxobutanoate + formate ⇌ dioxygen + 1,2-dihydroxy-3-keto-5-methylthiopentene | intracellular | 1.13.11.54 | LINJ_20_0980 or LINJ_34_4230 | -
1,2-dihydroxy-5-(methylthio)pent-1-en-3-one:oxygen oxidoreductase (formate- and CO-forming) | H(+) + dioxygen + 1,2-dihydroxy-3-keto-5-methylthiopentene ⇌ H(+) + 3-(methylthio)propionate + carbon monoxide(1+) + formate | intracellular | 1.13.11.53 | LINJ_20_0980 or LINJ_34_4230 | -
L-Cystine L-Cysteine-lyase (deaminating) | H2O + L-cystine zwitterion ⇌ NH4(+) + pyruvate + 3-disulfanyl-L-alanine zwitterion | intracellular | 4.4.1.1, 4.4.1.8 | LINJ_14_0470 or CD [LINJ_32_2780] | -
L-Cysteine hydrogen-sulfide-lyase (deaminating; pyruvate-forming) | H2O + L-cysteine zwitterion ⇌ H(+) + NH4(+) + pyruvate + hydrogen sulfide | intracellular | 4.1.99.1, 4.4.1.1, 4.4.1.8 | LINJ_14_0470 or CD [LINJ_32_2780] | -
O3-acetyl-L-serine:hydrogen-sulfide 2-amino-2-carboxyethyltransferase | acetate + L-cysteine zwitterion ⇌ O-acetyl-L-serine zwitterion + hydrogen sulfide | intracellular | 2.5.1.47, 2.5.1.49, 2.5.1.65, 4.2.99.8 | LINJ_36_3750 | -
acetyl-CoA:L-serine O-acetyltransferase | CoA + O-acetyl-L-serine zwitterion ⇌ acetyl-CoA(4-) + L-serine | intracellular | 2.3.1.30 | SAT [LINJ_34_2710] | -
L-Homoserine:NAD+ oxidoreductase | H(+) + NADH(2-) + L-aspartate 4-semialdehyde ⇌ L-homoserine zwitterion + NAD(+) | intracellular | 1.1.1.3 | LINJ_07_0420 | -
L-homoserine:NADP+ oxidoreductase | H(+) + L-aspartate 4-semialdehyde + NADPH ⇌ L-homoserine zwitterion + NADP(+) | intracellular | 1.1.1.3 | LINJ_07_0420 | -
S-methyl-5-thio-D-ribulose-1-phosphate hydro-lyase | H2O + 5-(methylsulfanyl)-2,3-dioxopentyl phosphate(2-) ⇌ S-methyl-5-thio-D-ribulose 1-phosphate(2-) | intracellular | 4.2.1.109 | LINJ_28_1960 | -
5-Methylthio-5-deoxy-D-ribose-1-phosphate ketol-isomerase | S-methyl-5-thio-alpha-D-ribose 1-phosphate(2-) ⇌ S-methyl-5-thio-D-ribulose 1-phosphate(2-) | intracellular | 5.3.1.23 | LINJ_36_5160 | -
S-methyl-5'-thioadenosine:phosphate S-methyl-5-thio-alpha-D-ribosyl-transferase | adenine + S-methyl-5-thio-alpha-D-ribose 1-phosphate(2-) ⇌ 5'-S-methyl-5'-thioadenosine + phosphate | intracellular | 2.4.2.28 | LINJ_05_0830 | -

Subsystem: Cysteine and methionine metabolism